16S rRNA modification in Lacimicrobium alkaliphilum YelD216

Genome GCF_001466725.1 (Gammaproteobacteria); 12 of 16 orthologous groups present.

- RsmA, 16S rRNA A1518 and A1519 N6-dimethyltransferase RsmA/KsgA/DIM1 (COG0030; EC 2.1.1.182): AT746_RS03770 (WP_062476639.1, 268 aa)
  adenosine(1518)/adenosine(1519) in 16S rRNA + 4 S-adenosyl-L-methionine = N(6)-dimethyladenosine(1518)/N(6)-dimethyladenosine(1519) in 16S rRNA + 4 S-adenosyl-L-homocysteine + 4 H(+)
- RsmB, 16S rRNA C967 or C1407 C5-methylase, RsmB/RsmF family (COG0144; EC 2.1.1.176): AT746_RS09465 (WP_062479652.1, 490 aa), AT746_RS18930 (WP_062483592.1, 432 aa)
  cytidine(967) in 16S rRNA + S-adenosyl-L-methionine = 5-methylcytidine(967) in 16S rRNA + S-adenosyl-L-homocysteine + H(+)
- RsmC, 16S rRNA G1207 or 23S rRNA G1835 methylase RsmC/RlmG (COG2813; EC 2.1.1.172;EC 2.1.1.174): AT746_RS00945 (WP_062475154.1, 336 aa), AT746_RS03800 (WP_062476648.1, 375 aa)
  guanosine(1207) in 16S rRNA + S-adenosyl-L-methionine = N(2)-methylguanosine(1207) in 16S rRNA + S-adenosyl-L-homocysteine + H(+); guanosine(1835) in 23S rRNA + S-adenosyl-L-methionine = N(2)-methylguanosine(1835) in 23S rRNA + S-adenosyl-L-homocysteine + H(+)
- RsmD, 16S rRNA G966 N2-methylase RsmD (COG0742; EC 2.1.1.171): AT746_RS02255 (WP_062475867.1, 201 aa)
  guanosine(966) in 16S rRNA + S-adenosyl-L-methionine = N(2)-methylguanosine(966) in 16S rRNA + S-adenosyl-L-homocysteine + H(+)
- RsmE, 16S rRNA U1498 N3-methylase RsmE (COG1385; EC 2.1.1.193): AT746_RS15785 (WP_062482171.1, 242 aa)
  uridine(1498) in 16S rRNA + S-adenosyl-L-methionine = N(3)-methyluridine(1498) in 16S rRNA + S-adenosyl-L-homocysteine + H(+)
- RsmG, 16S rRNA G527 N7-methylase RsmG (COG0357; EC 2.1.1.170): AT746_RS19085 (WP_062483641.1, 210 aa)
  guanosine(527) in 16S rRNA + S-adenosyl-L-methionine = N(7)-methylguanosine(527) in 16S rRNA + S-adenosyl-L-homocysteine
- RmsH, 16S rRNA C1402 N4-methylase RsmH (COG0275; EC 2.1.1.199): AT746_RS16285 (WP_062482437.1, 311 aa)
  cytidine(1402) in 16S rRNA + S-adenosyl-L-methionine = N(4)-methylcytidine(1402) in 16S rRNA + S-adenosyl-L-homocysteine + H(+)
- RsmI, 16S rRNA C1402 (ribose-2'-O) methylase RsmI (COG0313; EC 2.1.1.198): AT746_RS16335 (WP_062482471.1, 285 aa)
  cytidine(1402) in 16S rRNA + S-adenosyl-L-methionine = 2'-O-methylcytidine(1402) in 16S rRNA + S-adenosyl-L-homocysteine + H(+)
- RimM, 16S rRNA maturation factor RimM (COG0806): AT746_RS06365 (WP_062477975.1, 176 aa)
- RsuA, 16S rRNA U516 or 23S rRNA U2605 pseudouridylate synthase RsuA (COG1187; EC 5.4.99.19): AT746_RS03220 (WP_062476347.1, 247 aa), AT746_RS10280 (WP_062479998.1, 179 aa), AT746_RS10995 (WP_062480258.1, 282 aa)
  uridine(516) in 16S rRNA = pseudouridine(516) in 16S rRNA
- YbeY, 16S rRNA maturation RNase YbeY (COG0319): AT746_RS07415 (WP_062478531.1, 153 aa)
- RlmE, 16S rRNA U1369 methylase RlmE/FtsJ (COG0293): AT746_RS06510 (WP_062478040.1, 210 aa)
Not found in this genome: IMP4 (COG2136), Nop10 (COG2260), Tsr3 (COG2042), GAR1 (COG3277)
